Organism: Zemynaea arenosa. Proteins placed by automatic annotation (unreviewed entries).

Sub-pathway: L-glutamate and succinate from L-arginine
Step 2 of 5: N-succinylarginine dihydrolase (EC 3.5.3.23). Genes: astB (E4L96_02360, A0A4Y9SPK0)
  N(2)-succinyl-L-arginine + 2 H2O + 2 H(+) = N(2)-succinyl-L-ornithine + 2 NH4(+) + CO2 [RHEA:19533]
Step 4 of 5: succinylglutamate-semialdehyde dehydrogenase (EC 1.2.1.71). Genes: astD (E4L96_02365, A0A4Y9SP23)
  N-succinyl-L-glutamate 5-semialdehyde + NAD(+) + H2O = N-succinyl-L-glutamate + NADH + 2 H(+) [RHEA:10812]
Step 5 of 5: succinylglutamate desuccinylase (EC 3.5.1.96). Genes: astE (E4L96_02350, A0A4Y9ST09)
  N-succinyl-L-glutamate + H2O = L-glutamate + succinate [RHEA:15169]

Pathway: L-arginine degradation via AST pathway (amino-acid degradation) in Zemynaea arenosa.
